Phosphotransferase system (PTS) - Melaminivora suipulveris
KEGG pathway mela02060
Organism: Melaminivora suipulveris (Prokaryotes > Bacteria > Betaproteobacteria > Melaminivora)
Genes are placed on KEGG's reference pathway by orthology. The organism may not use every step.
Class: Environmental Information Processing > Membrane transport

## Interactions and regulation (reference wiring, genes placed by orthology)
- Key: -> activation, -| inhibition, => induced expression, =| repressed expression, --- binding, -+- dissociation, ..> indirect effect, -/- lost interaction, ... state change.
- ptsP -> C6568_07540 [ptsH] (phosphorylation)
- C6568_07540 [ptsH] -> C6568_07545 [manXa] (phosphorylation)
- C6568_07545 [manXa] is linked to D-Mannose 6-phosphate (relation type not given)
- D-Mannose is linked to C6568_07545 [manXa] (relation type not given)
- Nitrogen is linked to C6568_06660 [ptsN]/C6568_10385 [ptsN] (relation type not given)

## Genes
- ptsP (C6568_07535): phosphoenolpyruvate--protein phosphotransferase [K08483; EC 2.7.3.9]
- C6568_07540: HPr family phosphocarrier protein [K02784]
- C6568_07545: PTS fructose transporter subunit IIA [K02793; EC 2.7.1.191]
- C6568_06660: PTS nitrogen regulatory IIA subunit [K02806; EC 2.7.1.-]
- C6568_10385: PTS sugar transporter subunit IIA [K02806; EC 2.7.1.-]
